Organism: Prevotella melaninogenica ATCC 25845, genome GCF_000144405.1 (Bacteroidota); 11 of 15 orthologous groups of one pathway present.

- NuoB, NADH:ubiquinone oxidoreductase 20 kD subunit (chain B) or related Fe-S oxidoreductase (COG0377; EC 7.1.1.2): HMPREF0659_RS03335 (WP_013264238.1, 305 aa)
- NuoD, NADH:ubiquinone oxidoreductase 49 kD subunit (chain D) (COG0649; EC 7.1.1.2): HMPREF0659_RS03340 (WP_013264719.1, 524 aa)
- NuoK, NADH:ubiquinone oxidoreductase subunit 11 or 4L (chain K) (COG0713; EC 7.1.1.2): HMPREF0659_RS03360 (WP_004360908.1, 102 aa)
- NuoA, NADH:ubiquinone oxidoreductase subunit 3 (chain A) (COG0838; EC 7.1.1.2): HMPREF0659_RS03330 (WP_013264896.1, 116 aa)
- NuoJ, NADH:ubiquinone oxidoreductase subunit 6 (chain J) (COG0839; EC 7.1.1.2): HMPREF0659_RS03355 (WP_013264062.1, 179 aa)
- NuoC, NADH:ubiquinone oxidoreductase 27 kD subunit (chain C) (COG0852; EC 7.1.1.2): HMPREF0659_RS03340 (WP_013264719.1, 524 aa)
- NuoH, NADH:ubiquinone oxidoreductase subunit 1 (chain H) (COG1005; EC 7.1.1.2): HMPREF0659_RS03345 (WP_013263889.1, 363 aa)
- NuoN, NADH:ubiquinone oxidoreductase subunit 2 (chain N) (COG1007; EC 7.1.1.2): HMPREF0659_RS03375 (WP_013264406.1, 478 aa)
- NuoM, NADH:ubiquinone oxidoreductase subunit 4 (chain M) (COG1008; EC 7.1.1.2): HMPREF0659_RS03370 (WP_013264465.1, 503 aa)
- NuoL, Membrane H+-translocase/NADH:ubiquinone oxidoreductase subunit 5 (chain L)/Multisubunit Na+/H+ antiporter, MnhA subunit (COG1009; EC 7.1.1.2): HMPREF0659_RS03365 (WP_013264943.1, 684 aa)
- NuoI, Formate hydrogenlyase subunit 6/NADH:ubiquinone oxidoreductase 23 kD subunit (chain I) (COG1143; EC 7.1.1.2): HMPREF0659_RS02850 (WP_013264001.1, 1191 aa), HMPREF0659_RS03350 (WP_013264214.1, 178 aa), HMPREF0659_RS04830 (WP_004360126.1, 77 aa)
Not found in this genome: NuoG (COG1034), NuoF (COG1894), NuoE (COG1905), NDUFA12 (COG3761)

Pathway or system: NADH dehydrogenase.
